Heme O biosynthesis in Sphaerimonospora thailandensis

Class: Porphyrin-containing compound metabolism. Proteins placed by automatic annotation (unreviewed entries).

Sub-pathway: heme O from protoheme
Step 1 of 1: heme o synthase (EC 2.5.1.141). Genes: ctaB (Mth01_22840, A0A8J3R677)
  heme b + (2E,6E)-farnesyl diphosphate + H2O = Fe(II)-heme o + diphosphate [RHEA:28070]
